O-Antigen nucleotide sugar biosynthesis - Corynebacterium uberis
KEGG pathway cuw00541
Organism: Corynebacterium uberis (Prokaryotes > Bacteria > Actinomycetota > Corynebacterium)
Derived from the reference map by orthology, which does not show that the pathway is active here.
Only part of this genome's gene assignments is listed here.
Class: Metabolism > Glycan biosynthesis and metabolism

dTDP-L-Rha biosynthesis, Glc-1P => dTDP-L-Rha (module M00793, complete in this genome)
Step 1: D-Glucose 1-phosphate => dTDP-glucose. dTTP + D-Glucose 1-phosphate <=> Diphosphate + dTDP-glucose (R02328, EC 2.7.7.24). Catalysed by glucose-1-phosphate thymidylyltransferase: rfbA (LH390_01455).
Step 2: dTDP-glucose => dTDP-4-oxo-6-deoxy-D-glucose. dTDP-glucose <=> dTDP-4-oxo-6-deoxy-D-glucose + H2O (R06513, EC 4.2.1.46). Catalysed by dTDP-glucose 4,6-dehydratase: rfbB (LH390_01445).
Step 3: dTDP-4-oxo-6-deoxy-D-glucose <=> dTDP-4-dehydro-beta-L-rhamnose (R06514, EC 5.1.3.13). Catalysed by dTDP-4-dehydrorhamnose 3,5-epimerase: rfbC (LH390_01450).
Step 4: dTDP-4-dehydro-beta-L-rhamnose => dTDP-L-rhamnose. dTDP-L-rhamnose + NADP+ <=> dTDP-4-dehydro-beta-L-rhamnose + NADPH + H+ (R02777, EC 1.1.1.133). Catalysed by dTDP-4-dehydrorhamnose reductase: rfbD (LH390_02730).

Further reactions
* UDP-glucose => UDP-glucuronate. UDP-glucose + H2O + 2 NAD+ <=> UDP-glucuronate + 2 NADH + 2 H+ (R00286, EC 1.1.1.22). Catalysed by UDPglucose 6-dehydrogenase: LH390_10675.
* D-Mannose 1-phosphate <=> GDP-mannose. GTP + D-Mannose 1-phosphate <=> Diphosphate + GDP-mannose (R00885, EC 2.7.7.13). Catalysed by mannose-1-phosphate guanylyltransferase: LH390_02740.
* D-Glucose 1-phosphate <=> UDP-glucose. UTP + D-Glucose 1-phosphate <=> Diphosphate + UDP-glucose (R00289, EC 2.7.7.9). Catalysed by UTP--glucose-1-phosphate uridylyltransferase: LH390_03355.
* N-Acetyl-alpha-D-glucosamine 1-phosphate => UDP-N-acetyl-alpha-D-glucosamine. UTP + N-Acetyl-alpha-D-glucosamine 1-phosphate <=> Diphosphate + UDP-N-acetyl-alpha-D-glucosamine (R00416, EC 2.7.7.23). Catalysed by bifunctional UDP-N-acetylglucosamine pyrophosphorylase / glucosamine-1-phosphate N-acetyltransferase: glmU (LH390_03680).

Modules complete in this genome
* dTDP-L-Rha biosynthesis, Glc-1P => dTDP-L-Rha (M00793)
